# Peroxisome - Bartonella vinsonii subsp. berkhoffii
KEGG pathway bvn04146
Organism: Bartonella vinsonii subsp. berkhoffii (Prokaryotes > Bacteria > Alphaproteobacteria > Bartonella)
Derived from the reference map by orthology, which does not show that the pathway is active here.
Class: Cellular Processes > Transport and catabolism

Peroxisomes are essential organelles that play a key role in redox signalling and lipid homeostasis. They contribute to many crucial metabolic processes such as fatty acid oxidation, biosynthesis of ether lipids and free radical detoxification. The biogenesis of peroxisomes starts with the early peroxins PEX3, PEX16 and PEX19 and proceeds via several steps. The import of membrane proteins into peroxisomes needs PEX19 for recognition, targeting and insertion via docking at PEX3. Matrix proteins in the cytosol are recognized by peroxisomal targeting signals (PTS) and transported to the docking complex at the peroxisomal membrane. Peroxisomes' deficiencies lead to severe and often fatal inherited peroxisomal disorders (PD). PDs are usually classified in two groups. The first group is disorders of peroxisome biogenesis which include Zellweger syndrome, and the second group is single peroxisomal enzyme deficiencies.

Genes
  icdA (BVwin_08810): isocitrate dehydrogenase [K00031; EC 1.1.1.42]
  sodC (BVwin_07630): Cu/Zn superoxide dismutase [K04565; EC 1.15.1.1]
  sodB (BVwin_03630): superoxide dismutase, Fe-Mn family [K04564; EC 1.15.1.1]
